A KEGG organism pathway
Organism: Paenibacillus amylolyticus (Prokaryotes > Bacteria > Bacilli > Paenibacillus)
Derived from the reference map by orthology, which does not show that the pathway is active here.

Reactions:
L-Tyrosine => L-Tyrosyl-tRNA(Tyr). ATP + L-Tyrosine + tRNA(Tyr) <=> AMP + Diphosphate + L-Tyrosyl-tRNA(Tyr) (R02918, EC 6.1.1.1). Catalysed by tyrosyl-tRNA synthetase: tyrS (V6668_18005).
L-Alanine => L-Alanyl-tRNA. ATP + L-Alanine + tRNA(Ala) <=> AMP + Diphosphate + L-Alanyl-tRNA (R03038, EC 6.1.1.7). Catalysed by alanyl-tRNA synthetase: alaS (V6668_23385).
L-Asparaginyl-tRNA(Asn) => L-Aspartyl-tRNA(Asn). L-Asparaginyl-tRNA(Asn) + L-Glutamate + Orthophosphate + ADP <=> L-Aspartyl-tRNA(Asn) + L-Glutamine + ATP + H2O (R04212, EC 6.3.5.6). Catalysed by aspartyl-tRNA(Asn)/glutamyl-tRNA(Gln) amidotransferase subunit A: gatA (V6668_25335); aspartyl-tRNA(Asn)/glutamyl-tRNA(Gln) amidotransferase subunit B: gatB (V6668_25330).
L-Glutamine => Glutaminyl-tRNA. ATP + L-Glutamine + tRNA(Gln) <=> AMP + Diphosphate + Glutaminyl-tRNA (R03652, EC 6.1.1.18). Catalysed by glutaminyl-tRNA synthetase: V6668_27880.
Glutaminyl-tRNA => L-Glutamyl-tRNA(Gln). Glutaminyl-tRNA + L-Glutamate + Orthophosphate + ADP <=> L-Glutamyl-tRNA(Gln) + L-Glutamine + ATP + H2O (R03905, EC 6.3.5.7). Catalysed by aspartyl-tRNA(Asn)/glutamyl-tRNA(Gln) amidotransferase subunit A: gatA; aspartyl-tRNA(Asn)/glutamyl-tRNA(Gln) amidotransferase subunit B: gatB.
Glycine => Glycyl-tRNA(Gly). ATP + Glycine + tRNA(Gly) <=> AMP + Diphosphate + Glycyl-tRNA(Gly) (R03654, EC 6.1.1.14). Catalysed by glycyl-tRNA synthetase alpha chain: glyQ (V6668_21320).
L-Leucine => L-Leucyl-tRNA. ATP + L-Leucine + tRNA(Leu) <=> AMP + Diphosphate + L-Leucyl-tRNA (R03657, EC 6.1.1.4). Catalysed by leucyl-tRNA synthetase: leuS (V6668_21590).
L-Lysine => L-Lysyl-tRNA. ATP + L-Lysine + tRNA(Lys) <=> AMP + Diphosphate + L-Lysyl-tRNA (R03658, EC 6.1.1.6). Catalysed by lysyl-tRNA synthetase, class II: lysS (V6668_00390).
L-Methionine => L-Methionyl-tRNA. ATP + L-Methionine + tRNA(Met) <=> AMP + Diphosphate + L-Methionyl-tRNA (R03659, EC 6.1.1.10). Catalysed by methionyl-tRNA synthetase: metG (V6668_19895).
L-Phenylalanine => L-Phenylalanyl-tRNA(Phe). ATP + L-Phenylalanine + tRNA(Phe) <=> AMP + Diphosphate + L-Phenylalanyl-tRNA(Phe) (R03660, EC 6.1.1.20). Catalysed by phenylalanyl-tRNA synthetase alpha chain: pheS (V6668_09020).
L-Proline => L-Prolyl-tRNA(Pro). ATP + L-Proline + tRNA(Pro) <=> AMP + Diphosphate + L-Prolyl-tRNA(Pro) (R03661, EC 6.1.1.15). Catalysed by prolyl-tRNA synthetase: proS (V6668_11605).
L-Serine => L-Seryl-tRNA(Ser). ATP + L-Serine + tRNA(Ser) <=> AMP + Diphosphate + L-Seryl-tRNA(Ser) (R03662, EC 6.1.1.11). Catalysed by seryl-tRNA synthetase: serS (V6668_00440).
L-Threonine => L-Threonyl-tRNA(Thr). ATP + L-Threonine + tRNA(Thr) <=> AMP + Diphosphate + L-Threonyl-tRNA(Thr) (R03663, EC 6.1.1.3). Catalysed by threonyl-tRNA synthetase: thrS (V6668_09210).
L-Tryptophan => L-Tryptophanyl-tRNA(Trp). ATP + L-Tryptophan + tRNA(Trp) <=> AMP + Diphosphate + L-Tryptophanyl-tRNA(Trp) (R03664, EC 6.1.1.2). Catalysed by tryptophanyl-tRNA synthetase: trpS (V6668_24930).
L-Valine => L-Valyl-tRNA(Val). ATP + L-Valine + tRNA(Val) <=> AMP + Diphosphate + L-Valyl-tRNA(Val) (R03665, EC 6.1.1.9). Catalysed by valyl-tRNA synthetase: V6668_23790.
L-Aspartate => L-Aspartyl-tRNA(Asp). tRNA(Asp) + L-Aspartate + ATP <=> L-Aspartyl-tRNA(Asp) + Diphosphate + AMP (R05577, EC 6.1.1.12). Catalysed by aspartyl-tRNA synthetase: aspS (V6668_23470).
L-Serine => L-Seryl-tRNA(Sec). ATP + L-Serine + tRNA(Sec) <=> AMP + Diphosphate + L-Seryl-tRNA(Sec) (R08218, EC 6.1.1.11). Catalysed by seryl-tRNA synthetase: serS.

Other genes on the map:
V6668_00690: tRNA-Ala [K14218]
V6668_01415: tRNA-Ala [K14218]
V6668_01670: tRNA-Ala [K14218]
V6668_09945: tRNA-Ala [K14218]
V6668_26585: tRNA-Ala [K14218]
V6668_27015: tRNA-Ala [K14218]
V6668_00910: tRNA-Arg [K14219]
V6668_01475: tRNA-Arg [K14219]
V6668_01735: tRNA-Arg [K14219]
V6668_23610: tRNA-Arg [K14219]
V6668_23890: tRNA-Arg [K14219]
V6668_23910: tRNA-Arg [K14219]
V6668_26530: tRNA-Arg [K14219]
V6668_01420: tRNA-Asn [K14220]
V6668_01675: tRNA-Asn [K14220]
V6668_07120: tRNA-Asn [K14220]
V6668_23640: tRNA-Asn [K14220]
V6668_25195: tRNA-Asn [K14220]
V6668_25275: tRNA-Asn [K14220]
V6668_26570: tRNA-Asn [K14220]
V6668_00720: tRNA-Asp [K14221]
V6668_01440: tRNA-Asp [K14221]
V6668_01700: tRNA-Asp [K14221]
V6668_23620: tRNA-Asp [K14221]
V6668_25250: tRNA-Asp [K14221]
V6668_25210: tRNA-Cys [K14222]
V6668_01715: tRNA-Gln [K14223]
V6668_25220: tRNA-Gln [K14223]
V6668_26550: tRNA-Gln [K14223]
V6668_01425: tRNA-Glu [K14224]
V6668_01685: tRNA-Glu [K14224]
V6668_07155: tRNA-Glu [K14224]
V6668_23635: tRNA-Glu [K14224]
V6668_25265: tRNA-Glu [K14224]
V6668_26560: tRNA-Glu [K14224]
V6668_30780: tRNA-Glu [K14224]
V6668_01470: tRNA-Gly [K14225]
V6668_01490: tRNA-Gly [K14225]
V6668_01730: tRNA-Gly [K14225]
V6668_01745: tRNA-Gly [K14225]
V6668_09010: tRNA-Gly [K14225]
V6668_23615: tRNA-Gly [K14225]
V6668_25215: tRNA-Gly [K14225]
V6668_26520: tRNA-Gly [K14225]
V6668_26535: tRNA-Gly [K14225]
V6668_01710: tRNA-His [K14226]
V6668_25225: tRNA-His [K14226]
V6668_00685: tRNA-Ile [K14227]
V6668_01410: tRNA-Ile [K14227]
V6668_01665: tRNA-Ile [K14227]
V6668_26590: tRNA-Ile [K14227]
V6668_01465: tRNA-Leu [K14228]
V6668_01480: tRNA-Leu [K14228]
V6668_01725: tRNA-Leu [K14228]
V6668_07165: tRNA-Leu [K14228]
V6668_07245: tRNA-Leu [K14228]
V6668_10155: tRNA-Leu [K14228]
V6668_10610: tRNA-Leu [K14228]
V6668_20800: tRNA-Leu [K14228]
V6668_23605: tRNA-Leu [K14228]
V6668_25205: tRNA-Leu [K14228]
V6668_26540: tRNA-Leu [K14228]
V6668_00735: tRNA-Lys [K14229]
V6668_01460: tRNA-Lys [K14229]
V6668_01720: tRNA-Lys [K14229]
V6668_07160: tRNA-Lys [K14229]
V6668_26545: tRNA-Lys [K14229]
V6668_30795: tRNA-Lys [K14229]
V6668_00705: tRNA-Met [K14230]
V6668_01435: tRNA-Met [K14230]
V6668_01695: tRNA-Met [K14230]
V6668_20865: tRNA-Ile [K14230]
V6668_20870: tRNA-Met [K14230]
V6668_23625: tRNA-Met [K14230]
V6668_25255: tRNA-Met [K14230]
V6668_30785: tRNA-Met [K14230]
V6668_00725: tRNA-Phe [K14231]
V6668_01445: tRNA-Phe [K14231]
V6668_25245: tRNA-Phe [K14231]
V6668_01485: tRNA-Pro [K14232]
V6668_01740: tRNA-Pro [K14232]
V6668_23600: tRNA-Pro [K14232]
V6668_26525: tRNA-Pro [K14232]
V6668_00700: tRNA-Ser [K14233]
V6668_01680: tRNA-Ser [K14233]
V6668_07125: tRNA-Ser [K14233]
V6668_25270: tRNA-Ser [K14233]
V6668_30280: tRNA-Ser [K14233]
V6668_00715: tRNA-Thr [K14234]
V6668_01450: tRNA-Thr [K14234]
V6668_01705: tRNA-Thr [K14234]
V6668_25240: tRNA-Thr [K14234]
V6668_26565: tRNA-Thr [K14234]
V6668_25230: tRNA-Trp [K14235]
V6668_30790: tRNA-Trp [K14235]
V6668_00730: tRNA-Tyr [K14236]
V6668_01455: tRNA-Tyr [K14236]
V6668_25235: tRNA-Tyr [K14236]
V6668_00710: tRNA-Val [K14237]
V6668_01430: tRNA-Val [K14237]
V6668_01690: tRNA-Val [K14237]
V6668_20675: tRNA-Val [K14237]
V6668_23630: tRNA-Val [K14237]
V6668_25260: tRNA-Val [K14237]
V6668_26555: tRNA-Val [K14237]

Name of this pathway: Aminoacyl-tRNA biosynthesis - Paenibacillus amylolyticus
KEGG pathway pamy00970
Class: Genetic Information Processing > Translation
